L-lysine biosynthesis via AAA pathway in Candidatus Nitrososphaera evergladensis SR1

Class: Amino-acid biosynthesis. Proteins placed by automatic annotation (unreviewed entries).

Sub-pathway: L-lysine from L-alpha-aminoadipate (Thermus route)
Step 2 of 5: [amino-group carrier protein]-L-2-aminoadipate 6-kinase (EC 2.7.2.17); [amino-group carrier protein]-L-glutamate 6-kinase (EC 2.7.2.19). Genes: lysZ (NTE_00735, A0A075MNM3)
  [amino-group carrier protein]-C-terminal-N-(1,4-dicarboxybutan-1-yl)-L-glutamine + ATP = [amino-group carrier protein]-C-terminal-N-(1-carboxy-5-phosphooxy-5-oxopentan-1-yl)-L-glutamine + ADP [RHEA:41944]
  [amino-group carrier protein]-C-terminal-gamma-(L-glutamyl)-L-glutamate + ATP = [amino-group carrier protein]-C-terminal-gamma-(5-phospho-L-glutamyl)-L-glutamate + ADP [RHEA:52632]
Step 3 of 5: [amino-group carrier protein]-6-phospho-L-2-aminoadipate reductase (EC 1.2.1.103); [amino-group carrier protein]-5-phospho-L-glutamate reductase (EC 1.2.1.106). Genes: lysY (NTE_00734, A0A075MPP1)
  [amino-group carrier protein]-C-terminal-N-(1-carboxy-5-oxopentan-1-yl)-L-glutamine + phosphate + NADP(+) = [amino-group carrier protein]-C-terminal-N-(1-carboxy-5-phosphooxy-5-oxopentan-1-yl)-L-glutamine + NADPH + H(+) [RHEA:41948]
  [amino-group carrier protein]-C-terminal-gamma-(L-glutamyl-5-semialdehyde)-L-glutamate + phosphate + NADP(+) = [amino-group carrier protein]-C-terminal-gamma-(5-phospho-L-glutamyl)-L-glutamate + NADPH + H(+) [RHEA:52668]
Step 5 of 5: [amino group carrier protein]-lysine hydrolase (EC 3.5.1.130); [amino group carrier protein]-ornithine hydrolase (EC 3.5.1.132). Genes: lysK (NTE_01581, A0A075MWJ6)
  [amino-group carrier protein]-C-terminal-gamma-(L-lysyl)-L-glutamate + H2O = [amino-group carrier protein]-C-terminal-L-glutamate + L-lysine [RHEA:48684]
  [amino-group carrier protein]-C-terminal-gamma-(L-ornithyl)-L-glutamate + H2O = [amino-group carrier protein]-C-terminal-L-glutamate + L-ornithine [RHEA:52676]
